Protein lipoylation via endogenous pathway in Comamonas kerstersii

Class: Protein modification. Proteins placed by automatic annotation (unreviewed entries).

Sub-pathway: protein N(6)-(lipoyl)lysine from octanoyl-[acyl-carrier-protein]
Step 1 of 2: lipoyl(octanoyl) transferase (EC 2.3.1.181). Genes: lipB (AS359_05600, A0A0W7Z2B4)
  octanoyl-[ACP] + L-lysyl-[protein] = N(6)-octanoyl-L-lysyl-[protein] + holo-[ACP] + H(+) [RHEA:17665]
Step 2 of 2: lipoyl synthase (EC 2.8.1.8). Genes: lipA (AS359_05595, A0A0W7Z2P0)
  [[Fe-S] cluster scaffold protein carrying a second [4Fe-4S](2+) cluster] + N(6)-octanoyl-L-lysyl-[protein] + 2 oxidized [2Fe-2S]-[ferredoxin] + 2 S-adenosyl-L-methionine + 4 H(+) = [[Fe-S] cluster scaffold protein] + N(6)-[(R)-dihydrolipoyl]-L-lysyl-[protein] + 4 Fe(3+) + 2 hydrogen sulfide + 2 5'-deoxyadenosine + 2 L-methionine + 2 reduced [2Fe-2S]-[ferredoxin] [RHEA:16585]
